EMBL GEMs Pedobacter nyackensis DSM 19625: Glycine and Serine Metabolism
Organism: Pedobacter nyackensis DSM 19625
7 reactions and 11 genes.
The model file names no subsystems; reactions are grouped by the subsystem or pathway that their identifiers have in BiGG, VMH, KEGG or MetaCyc, so a group may be only a fragment of its pathway.

- Nicotinamide adenine dinucleotide phosphate + D-Serine <-> 2-Aminomalonate semialdehyde + H+ + Nicotinamide adenine dinucleotide phosphate - reduced in the cytosol. D-serine dehydrogenase, encoded by WP_084290941.1.
- Nicotinamide adenine dinucleotide phosphate + L-Serine <-> 2-Aminomalonate semialdehyde + H+ + Nicotinamide adenine dinucleotide phosphate - reduced in the cytosol. L-serine dehydrogenase (EC 1.1.1.276), encoded by WP_084289959.1 or WP_084290941.1.
- L-Serine + 5,6,7,8-Tetrahydrofolate <-> Glycine + H2O + 5,10-Methylenetetrahydrofolate in the cytosol. Glycine hydroxymethyltransferase, reversible (EC 2.1.2.1), encoded by WP_084288889.1.
- Acetyl-CoA + Glycine <-> L-2-Amino-3-oxobutanoate + Coenzyme A in the cytosol. Glycine C-acetyltransferase (EC 2.3.1.37), encoded by WP_084289073.1 or WP_084289655.1.
- 3-Phospho-D-glycerate + Nicotinamide adenine dinucleotide -> 3-Phosphohydroxypyruvate + H+ + Nicotinamide adenine dinucleotide - reduced in the cytosol. Phosphoglycerate dehydrogenase (EC 1.1.1.95), encoded by WP_084288275.1 or WP_084288555.1 or WP_084288927.1 or WP_084290385.1.
- 3-Phosphohydroxypyruvate + L-Glutamate -> 2-Oxoglutarate + O-Phospho-L-serine in the cytosol. Phosphoserine transaminase (EC 2.6.1.52), encoded by WP_084290220.1.
- L-Serine -> Ammonium + Pyruvate in the cytosol. L-serine deaminase (EC 4.3.1.19), encoded by WP_084288308.1.